Phospholipid metabolism in Xenorhabdus poinarii G6

Class: Lipid metabolism. Proteins placed by automatic annotation (unreviewed entries).

Member: acyl phosphate:glycerol-3-phosphate acyltransferase (EC 2.3.1.275). Genes: plsY (XPG1_3013, A0A068R926)
  an acyl phosphate + sn-glycerol 3-phosphate = a 1-acyl-sn-glycero-3-phosphate + phosphate [RHEA:34075]
Member: phosphate acyltransferase (EC 2.3.1.274). Genes: plsX (XPG1_1315, A0A068R4B6)
  a fatty acyl-[ACP] + phosphate = an acyl phosphate + holo-[ACP] [RHEA:42292]
